ABC transporters - Thermobaculum terrenum
KEGG pathway ttr02010
Organism: Thermobaculum terrenum (Prokaryotes > Bacteria > Chloroflexota > Thermobaculum)
Projected from a reference pathway through KEGG orthologs, so not all of it need apply to this organism.
Class: Environmental Information Processing > Membrane transport

The ATP-binding cassette (ABC) transporters form one of the largest known protein families, and are widespread in bacteria, archaea, and eukaryotes. They couple ATP hydrolysis to active transport of a wide variety of substrates such as ions, sugars, lipids, sterols, peptides, proteins, and drugs. The structure of a prokaryotic ABC transporter usually consists of three components; typically two integral membrane proteins each having six transmembrane segments, two peripheral proteins that bind and hydrolyze ATP, and a periplasmic (or lipoprotein) substrate-binding protein. Many of the genes for the three components form operons as in fact observed in many bacterial and archaeal genomes. On the other hand, in a typical eukaryotic ABC transporter, the membrane spanning protein and the ATP-binding protein are fused, forming a multi-domain protein with the membrane-spanning domain (MSD) and the nucleotide-binding domain (NBD).

[Interactions and regulation (reference wiring, genes placed by orthology)]
* Sulfate/Thiosulfate is linked to the complex of Tter_2329 [cysA] + Tter_2328 [cysW] + Tter_2327 [cysU] (relation type not given).
* Orthophosphate is linked to the complex of Tter_2740 [pstB] + Tter_2741 [pstA] + Tter_2742 [pstC] + Tter_2743 [pstS] (relation type not given).
* Tungstate is linked to the complex of Tter_1722 [tupB] + Tter_1459 [tupA] (relation type not given).
* Lipopolysaccharide is linked to the complex of Tter_2802 [wzt] + Tter_2803 [wzm] (relation type not given).
* Alkanesulfonate is linked to the complex of Tter_2227 [ssuB] + Tter_0231 [ssuC]/Tter_2226 [ssuC] + Tter_0229 [ssuA]/Tter_2224 [ssuA] (relation type not given).
* Molybdate is linked to the complex of Tter_0653 [modF] + Tter_1320 [modB] + Tter_1319 [modA] (relation type not given).
* Heme is linked to the complex of Tter_0236 [ccmA] + Tter_0237 [ccmB] + Tter_0238 [ccmC] (relation type not given).
* Maltose/Maltodextrin is linked to Tter_0973 [msmX]/Tter_2491 [msmX]/Tter_2492 [msmX] (relation type not given).
* Galactose oligosaccharide/Cyclomaltodextrin/Maltodextrin is linked to Tter_0973 [msmX]/Tter_2491 [msmX]/Tter_2492 [msmX] (relation type not given).
* L-Valine/L-Leucine/L-Isoleucine is linked to the complex of Tter_0589 [livF] + Tter_0588 [livG] + Tter_0587 [livM] + Tter_0586 [livH] + Tter_0585 [livK] (relation type not given).
* Melibiose/Raffinose/Isomaltotriose is linked to the complex of Tter_0973 [msmX]/Tter_2491 [msmX]/Tter_2492 [msmX] + Tter_1289 [msmG] group (Tter_1289 [msmG], Tter_1961 [msmG], Tter_2001 [msmG], Tter_2500 [msmG], Tter_2657 [msmG]) + Tter_1290 [msmF] group (Tter_1290 [msmF], Tter_1962 [msmF], Tter_2000 [msmF], Tter_2501 [msmF], Tter_2615 [msmF], Tter_2658 [msmF]) + Tter_1291 [msmE] group (Tter_1291 [msmE], Tter_1963 [msmE], Tter_1999 [msmE], Tter_2502 [msmE], Tter_2659 [msmE]) (relation type not given).
* Mannitol/D-Sorbitol is linked to Tter_0973 [msmX]/Tter_2491 [msmX]/Tter_2492 [msmX] (relation type not given).
* Sucrose/Maltose/alpha,alpha-Trehalose is linked to Tter_0973 [msmX]/Tter_2491 [msmX]/Tter_2492 [msmX] (relation type not given).
* Aldotetraouronic acid is linked to the complex of Tter_1102 [lplC]/Tter_1991 [lplC] + Tter_1103 [lplB] + Tter_1101 [lplA]/Tter_1990 [lplA] (relation type not given).
* Oligopeptide is linked to the complex of Tter_0818 [oppF] + Tter_0817 [oppD] + Tter_0420 [oppC]/Tter_0701 [oppC]/Tter_2171 [oppC] + Tter_0419 [oppB]/Tter_0700 [oppB]/Tter_2172 [oppB] + Tter_0418 [oppA]/Tter_0699 [oppA] (relation type not given).
* alpha,alpha-Trehalose/Maltose is linked to the complex of Tter_0399 [thuG] + Tter_0398 [thuF] + Tter_0397 [thuE] (relation type not given).
* Cellobiose is linked to the complex of Tter_0973 [msmX]/Tter_2491 [msmX]/Tter_2492 [msmX] + Tter_2646 [cebG] + Tter_2645 [cebF] + Tter_2644 [cebE] (relation type not given).
* alpha-1,5-L-Arabinobiose/alpha-1,5-L-Arabinotriose/alpha-1,5-L-Arabinotetraose is linked to the complex of Tter_0973 [msmX]/Tter_2491 [msmX]/Tter_2492 [msmX] + Tter_2023 [araQ] + Tter_2024 [araP] + Tter_2025 [araN] (relation type not given).
* Chitobiose is linked to Tter_0973 [msmX]/Tter_2491 [msmX]/Tter_2492 [msmX] (relation type not given).
* D-Glucose/D-Mannose is linked to the complex of Tter_0973 [msmX]/Tter_2491 [msmX]/Tter_2492 [msmX] + Tter_0206 [gtsC] + Tter_0207 [gtsB] + Tter_0208 [gtsA] (relation type not given).
* Zinc cation is linked to the complex of Tter_1579 [znuC] + Tter_1580 [znuB] + Tter_1578 [znuA] (relation type not given).
* Cobalt ion is linked to the complex of Tter_0883 [cbiQ] + Tter_0882 [cbiM] + Tter_0884 [cbiO] (relation type not given).
* Nickel is linked to the complex of Tter_0883 [cbiQ] + Tter_0882 [cbiM] + Tter_0884 [cbiO] (relation type not given).
* Biotin is linked to Tter_2689 [bioY] (relation type not given).
* Biotin is linked to the complex of Tter_0370 [ecfT]/Tter_2111 [ecfT] + Tter_2689 [bioY] (relation type not given).
* sn-Glycerol 3-phosphate is linked to the complex of Tter_2293 [ugpE] + Tter_2292 [ugpA] + Tter_2294 [ugpB] (relation type not given).

[Genes]
* Tter_2326: sulfate ABC transporter, periplasmic sulfate-binding protein [K23163]
* Tter_2327: sulfate ABC transporter, inner membrane subunit CysT [K02046]
* Tter_2328: sulfate ABC transporter, inner membrane subunit [K02047]
* Tter_2329: sulfate ABC transporter, ATPase subunit [K02045; EC 7.3.2.3]
* Tter_1459: ABC-type tungstate transport system permease component-like protein [K05772]
* Tter_1722: binding-protein-dependent transport systems inner membrane component [K05773]
* Tter_0229: NMT1/THI5 like domain protein [K15553]
* Tter_2224: aliphatic sulfonates family ABC transporter, periplasmic ligand-binding protein [K15553]
* Tter_0231: binding-protein-dependent transport systems inner membrane component [K15554]
* Tter_2226: binding-protein-dependent transport systems inner membrane component [K15554]
* Tter_2227: ABC transporter related protein [K15555; EC 7.6.2.14]
* Tter_1319: molybdenum ABC transporter, periplasmic molybdate-binding protein [K02020]
* Tter_1320: NifC-like ABC-type porter [K02018]
* Tter_0653: ABC transporter related protein [K05776]
* Tter_0973: ABC transporter related protein [K10112; EC 7.5.2.-]
* Tter_2491: ABC transporter related protein [K10112; EC 7.5.2.-]
* Tter_2492: ABC transporter related protein [K10112; EC 7.5.2.-]
* Tter_1291: extracellular solute-binding protein family 1 [K10117]
* Tter_1963: extracellular solute-binding protein family 1 [K10117]
* Tter_1999: extracellular solute-binding protein family 1 [K10117]
* Tter_2502: extracellular solute-binding protein family 1 [K10117]
* Tter_2659: extracellular solute-binding protein family 1 [K10117]
* Tter_1290: binding-protein-dependent transport systems inner membrane component [K10118]
* Tter_1962: binding-protein-dependent transport systems inner membrane component [K10118]
* Tter_2000: binding-protein-dependent transport systems inner membrane component [K10118]
* Tter_2501: binding-protein-dependent transport systems inner membrane component [K10118]
* Tter_2615: binding-protein-dependent transport systems inner membrane component [K10118]
* Tter_2658: binding-protein-dependent transport systems inner membrane component [K10118]
* Tter_1289: binding-protein-dependent transport systems inner membrane component [K10119]
* Tter_1961: binding-protein-dependent transport systems inner membrane component [K10119]
* Tter_2001: binding-protein-dependent transport systems inner membrane component [K10119]
* Tter_2500: binding-protein-dependent transport systems inner membrane component [K10119]
* Tter_2657: binding-protein-dependent transport systems inner membrane component [K10119]
* Tter_1101: extracellular solute-binding protein family 1 [K17318]
* Tter_1990: extracellular solute-binding protein family 1 [K17318]
* Tter_1103: binding-protein-dependent transport systems inner membrane component [K17319]
* Tter_1102: binding-protein-dependent transport systems inner membrane component [K17320]
* Tter_1991: binding-protein-dependent transport systems inner membrane component [K17320]
* Tter_0397: extracellular solute-binding protein family 1 [K10236]
* Tter_0398: binding-protein-dependent transport systems inner membrane component [K10237]
* Tter_0399: binding-protein-dependent transport systems inner membrane component [K10238]
* Tter_2644: extracellular solute-binding protein family 1 [K10240]
* Tter_2645: binding-protein-dependent transport systems inner membrane component [K10241]
* Tter_2646: binding-protein-dependent transport systems inner membrane component [K10242]
* Tter_2025: extracellular solute-binding protein family 1 [K17234]
* Tter_2024: binding-protein-dependent transport systems inner membrane component [K17235]
* Tter_2023: Monosaccharide-transporting ATPase [K17236]
* Tter_0208: extracellular solute-binding protein family 1 [K17315]
* Tter_0207: binding-protein-dependent transport systems inner membrane component [K17316]
* Tter_0206: binding-protein-dependent transport systems inner membrane component [K17317]
* Tter_2294: extracellular solute-binding protein family 1 [K05813]
* Tter_2292: binding-protein-dependent transport systems inner membrane component [K05814]
* Tter_2293: binding-protein-dependent transport systems inner membrane component [K05815]
* Tter_2743: phosphate ABC transporter, periplasmic phosphate-binding protein [K02040]
* Tter_2742: phosphate ABC transporter, inner membrane subunit PstC [K02037]
* Tter_2741: phosphate ABC transporter, inner membrane subunit PstA [K02038]
* Tter_2740: phosphate ABC transporter, ATPase subunit [K02036; EC 7.3.2.1]
* Tter_0585: Extracellular ligand-binding receptor [K01999]
* Tter_0586: inner-membrane translocator [K01997]
* Tter_0587: inner-membrane translocator [K01998]
* Tter_0588: ABC transporter related protein [K01995]
* Tter_0589: ABC transporter related protein [K01996]
* Tter_0418: extracellular solute-binding protein family 5 [K15580]
* Tter_0699: extracellular solute-binding protein family 5 [K15580]
* Tter_0419: binding-protein-dependent transport systems inner membrane component [K15581]
* Tter_0700: binding-protein-dependent transport systems inner membrane component [K15581]
* Tter_2172: binding-protein-dependent transport systems inner membrane component [K15581]
* Tter_0420: binding-protein-dependent transport systems inner membrane component [K15582]
* Tter_0701: binding-protein-dependent transport systems inner membrane component [K15582]
* Tter_2171: binding-protein-dependent transport systems inner membrane component [K15582]
* Tter_0817: oligopeptide/dipeptide ABC transporter, ATPase subunit [K15583]
* Tter_0818: oligopeptide/dipeptide ABC transporter, ATPase subunit [K10823]
* Tter_1578: periplasmic solute binding protein [K09815]
* Tter_1580: ABC-3 protein [K09816]
* Tter_1579: ABC transporter related protein [K09817; EC 7.2.2.20]
* Tter_0882: cobalamin (vitamin B12) biosynthesis CbiM protein [K02007]
* Tter_0883: cobalt ABC transporter, inner membrane subunit CbiQ [K02008]
* Tter_0884: ABC transporter related protein [K02006]
* Tter_2689: BioY protein [K03523]
* Tter_0370: cobalt transport protein [K16785]
* Tter_2111: cobalt transport protein [K16785]
* Tter_2803: ABC-2 type transporter [K09690]
* Tter_2802: ABC transporter related protein [K09691; EC 7.5.2.14]
* Tter_0238: cytochrome c assembly protein [K02195]
* Tter_0237: cytochrome c-type biogenesis protein CcmB [K02194]
* Tter_0236: ABC transporter related protein [K02193; EC 7.6.2.5]
* Tter_2823: ABC transporter related protein [K11085; EC 7.5.2.6]
* Tter_0283: ABC transporter related protein [K18889]
* Tter_1166: ABC transporter related protein [K18889]
* Tter_0282: ABC transporter related protein [K18890]
* Tter_1201: ABC transporter related protein [K18890]
* Tter_2351: ABC transporter related protein [K18887]
* Tter_2350: ABC transporter related protein [K18888]
